Organism: Sporolactobacillus nakayamae. Proteins placed by automatic annotation (unreviewed entries).

Sub-pathway: (R,R)-butane-2,3-diol from pyruvate
Step 2 of 3: acetolactate decarboxylase (EC 4.1.1.5). Genes: SAMN02982927_01980 (A0A1I2SKQ6)
  (2S)-2-acetolactate + H(+) = (R)-acetoin + CO2 [RHEA:21580]

Pathway: (R,R)-butane-2,3-diol biosynthesis (polyol metabolism) in Sporolactobacillus nakayamae.
